One subsystem of EMBL GEMs Gilvimarinus agarilyticus JEA5, a genome-scale metabolic model of Gilvimarinus agarilyticus JEA5: 9 reactions and 9 genes.
The model file names no subsystems; reactions are grouped by the subsystem or pathway that their identifiers have in BiGG, VMH, KEGG or MetaCyc, so a group may be only a fragment of its pathway.

- Agmatine + H2O => H+ + Ammonium + N-Carbamoylputrescine in the cytosol. Agmatine deaminase (EC 3.5.3.12), encoded by WP_041523156.1.
- 2 H+ + 2 H2O + N-Carbamoylputrescine => Bicarbonate + Ammonium + Putrescine in the cytosol. N-carbamoylputrescine amidohydrolase, encoded by WP_041523157.1.
- Cyanate + 3 H+ + Bicarbonate => 2 CO2 + Ammonium in the cytosol. Cyanate aminohydrolase (EC 4.2.1.104), encoded by WP_041522658.1.
- Allantoin + H2O => Allantoate + H+ in the cytosol. Allantoinase (EC 3.5.2.5), encoded by WP_041521736.1.
- CO2 + 5,10-Methylenetetrahydrofolate + NADH + Ammonium => Glycine + NAD+ + 5,6,7,8-Tetrahydrofolate in the cytosol. GLYCL 2 (EC 2.1.2.10), encoded by WP_041522308.1.
- 2 H+ + Nitrate + 2 Reduced ferredoxin => H2O + Nitrite + 2 Oxidized ferredoxin in the cytosol. Ferredoxin-nitrate reductase (EC 1.7.7.2), encoded by WP_052480956.1.
- Ubiquinol-8 [cytosol] + Nitrate [periplasm] => Ubiquinone-8 [cytosol] + H2O [periplasm] + Nitrite [periplasm]. Nitrate reductase (Ubiquinol-8), encoded by WP_041522406.1 and WP_041522407.1 and WP_052480912.1.
- Menaquinol 8 [cytosol] + Nitrate [periplasm] => Menaquinone 8 [cytosol] + H2O [periplasm] + Nitrite [periplasm]. Nitrate reductase (Menaquinol-8) (periplasm) (EC 1.7.99.4), encoded by WP_041522406.1 and WP_041522407.1 and WP_052480912.1.
- 2 H+ + H2O + (-)-Ureidoglycolate => CO2 + Glyoxylate + 2 Ammonium in the cytosol. Ureidoglycolate hydrolase (EC 3.5.3.19), no gene assigned.

Genes: WP_041523156.1, WP_041521736.1, WP_041523157.1, WP_041522658.1, WP_041522308.1, WP_052480956.1, WP_041522406.1, WP_041522407.1, WP_052480912.1

Subsystem: Nitrogen metabolism